C4 photosynthetic carbon assimilation cycle, NAD-ME type in Solanum lycopersicum
Subsystem of Solanum_lycopersicum_SEED_model (samseaver/Plant_Metabolomics_Chapter), a genome-scale metabolic model of Solanum lycopersicum. It holds 4 reactions.
The model file names no subsystems; reactions are grouped by the subsystem or pathway that their identifiers have in BiGG, VMH, KEGG or MetaCyc, so a group may be only a fragment of its pathway.

reaction | equation | compartment | EC | gene rule | PMID
L-alanine transport via diffusion (extracellular to periplasm) | L-Alanine [stroma_0] <=> L-Alanine [cytosol_0] | several | - | unknown gene | -
L-aspartate transport via diffusion (extracellular to periplasm) | L-Aspartate [stroma_0] <=> L-Aspartate [cytosol_0] | several | - | unknown gene | -
L-aspartate transport via diffusion (extracellular to periplasm) | L-Aspartate [mitochondria_0] <=> L-Aspartate [cytosol_0] | several | - | unknown gene | -
L-aspartate transport via diffusion (extracellular to periplasm) | L-Aspartate [peroxisome_0] <=> L-Aspartate [cytosol_0] | several | - | unknown gene | -